L-lysine degradation via saccharopine pathway in Cladophialophora carrionii

Class: Amino-acid degradation. Proteins placed by automatic annotation (unreviewed entries).

Other members. Genes: KGD2 (CLCR_03460, A0A1C1CGQ8)
